# Pathways in cancer - Piliocolobus tephrosceles (Ugandan red Colobus) (part 2 of 2)
KEGG pathway pteh05200
Organism: Piliocolobus tephrosceles (Ugandan red Colobus) (Eukaryotes > Animals > Mammals > Primates)
The steps and any description are KEGG's general ones. This genome's genes are matched to them by orthology.

Genes
JUN (111523160): transcription factor AP-1 [K04448]
TP53 (111527100): cellular tumor antigen p53 isoform X1 [K04451]
MAX (111555948): protein max isoform X1 [K04453]
AKT1 (111538340): RAC-alpha serine/threonine-protein kinase [K04456; EC 2.7.11.1]
AKT3 (111545216): RAC-gamma serine/threonine-protein kinase isoform X1 [K04456; EC 2.7.11.1]
AKT2 (111554120): RAC-beta serine/threonine-protein kinase isoform X1 [K04456; EC 2.7.11.1]
MECOM (111543501): histone-lysine N-methyltransferase MECOM isoform X1 [K04462; EC 2.1.1.367]
CHUK (111538794): inhibitor of nuclear factor kappa-B kinase subunit alpha isoform X1 [K04467; EC 2.7.11.10]
NFKB2 (111538840): nuclear factor NF-kappa-B p100 subunit isoform X1 [K04469]
RAD51 (111524269): DNA repair protein RAD51 [K04482]
TCF7L1 (111551134): transcription factor 7-like 1 [K04490]
TCF7L2 (111538904): transcription factor 7-like 2 isoform X1 [K04491]
LEF1 (111547880): lymphoid enhancer-binding factor 1 isoform X1 [K04492]
CTBP1 (111539055): C-terminal-binding protein 1 isoform X1 [K04496; EC 1.1.1.428]
CTBP2 (111550808): C-terminal-binding protein 2 isoform X1 [K04496; EC 1.1.1.428]
EP300 (111548964): histone acetyltransferase p300 isoform X1 [K04498; EC 2.3.1.48]
CREBBP (111551734): CREB-binding protein isoform X1 [K04498; EC 2.3.1.48]
SMAD2 (111539679): mothers against decapentaplegic homolog 2 isoform X1 [K04500]
SMAD4 (111539654): mothers against decapentaplegic homolog 4 [K04501]
CCND1 (111522272): G1/S-specific cyclin-D1 [K04503]
PPARD (111542958): peroxisome proliferator-activated receptor delta isoform X1 [K04504]
RHOA (111555593): transforming protein RhoA [K04513]
ROCK1 (111553507): rho-associated protein kinase 1 isoform X1 [K04514; EC 2.7.11.39]
CAMK2G (111537843): calcium/calmodulin-dependent protein kinase type II subunit gamma isoform X1 [K04515; EC 2.7.11.17]
CAMK2D (111547908): calcium/calmodulin-dependent protein kinase type II subunit delta isoform X1 [K04515; EC 2.7.11.17]
CAMK2B (111552236): calcium/calmodulin-dependent protein kinase type II subunit beta isoform X1 [K04515; EC 2.7.11.17]
CAMK2A (111552636): calcium/calmodulin-dependent protein kinase type II subunit alpha isoform X1 [K04515; EC 2.7.11.17]
GNB1 (111544570): guanine nucleotide-binding protein G(I)/G(S)/G(T) subunit beta-1 [K04536]
GNB2 (111530203): guanine nucleotide-binding protein G(I)/G(S)/G(T) subunit beta-2 [K04537]
GNB4 (111521415): guanine nucleotide-binding protein subunit beta-4 [K04538]
GNB5 (111552767): guanine nucleotide-binding protein subunit beta-5 isoform X1 [K04539]
GNG3 (111522414): guanine nucleotide-binding protein G(I)/G(S)/G(O) subunit gamma-3 [K04540]
GNG4 (113224997): guanine nucleotide-binding protein G(I)/G(S)/G(O) subunit gamma-4 [K04541]
GNG5 (111540329): guanine nucleotide-binding protein G(I)/G(S)/G(O) subunit gamma-5 [K04542]
GNG7 (111534550): guanine nucleotide-binding protein G(I)/G(S)/G(O) subunit gamma-7 [K04543]
GNG10 (111535694): guanine nucleotide-binding protein G(I)/G(S)/G(O) subunit gamma-10 [K04545]
111551379: guanine nucleotide-binding protein G(I)/G(S)/G(O) subunit gamma-11 [K04546]
111552373: guanine nucleotide-binding protein G(I)/G(S)/G(O) subunit gamma-11 [K04546]
GNG13 (111524122): guanine nucleotide-binding protein G(I)/G(S)/G(O) subunit gamma-13 [K04547]
GNGT2 (111537549): guanine nucleotide-binding protein G(I)/G(S)/G(O) subunit gamma-T2 [K04549]
BCL2L1 (111548123): bcl-2-like protein 1 isoform X1 [K04570]
GNAI1 (111552452): guanine nucleotide-binding protein G(i) subunit alpha-1 [K04630]
GNAI2 (111555442): guanine nucleotide-binding protein G(i) subunit alpha-2 [K04630]
GNAI3 (111556065): guanine nucleotide-binding protein G(i) subunit alpha [K04630]
GNAS (111555637): guanine nucleotide-binding protein G(s) subunit alpha isoform X6 [K04632]
111555638: neuroendocrine secretory protein 55 [K04632]
111543374: guanine nucleotide-binding protein G(q) subunit alpha [K04634]
GNA11 (111520693): guanine nucleotide-binding protein subunit alpha-11 [K04635]
GNA13 (111542515): guanine nucleotide-binding protein subunit alpha-13 [K04639]
BMP4 (111555060): bone morphogenetic protein 4 [K04662]
TGFBR1 (111536462): TGF-beta receptor type-1 isoform X1 [K04674; EC 2.7.11.30]
111541933: transcription factor Sp1 isoform X1 [K04684]
CDKN2B (111537212): cyclin-dependent kinase 4 inhibitor B [K04685]
IFNG (111528616): interferon gamma [K04687]
RPS6KB2 (111522215): ribosomal protein S6 kinase beta-2 isoform X2 [K04688; EC 2.7.11.1]
111537369: signal transducer and activator of transcription 3 isoform X1 [K04692]
PIM1 (111542995): serine\/threonine-protein kinase pim-1 [K04702; EC 2.7.11.1]
CBL (111540239): E3 ubiquitin-protein ligase CBL isoform X1 [K04707; EC 2.3.2.27]
111532918: E3 ubiquitin-protein ligase XIAP [K04725; EC 2.3.2.27]
BID (111527587): BH3-interacting domain death agonist isoform X1 [K04726]
NFKBIA (111524454): NF-kappa-B inhibitor alpha [K04734]
RELA (111522422): transcription factor p65 isoform X1 [K04735]
IL3 (111527574): interleukin-3 [K04736]
111535429: interleukin-3 receptor subunit alpha-like [K04737]
CSF2RB (111549048): cytokine receptor common subunit beta isoform X1 [K04738]
IL6R (111543722): interleukin-6 receptor subunit alpha isoform X2 [K05055]
IL6ST (111541627): interleukin-6 receptor subunit beta isoform X1 [K05060]
CSF3R (111555820): granulocyte colony-stimulating factor receptor isoform X1 [K05061]
IL12RB1 (111554319): interleukin-12 receptor subunit beta-1 isoform X1 [K05063]
IL12RB2 (111541128): interleukin 12 receptor beta-2 [K05064]
IL23R (111541204): interleukin 23 receptor [K05065]
113220732: granulocyte-macrophage colony-stimulating factor receptor subunit alpha-like [K05066]
IL5RA (111546978): interleukin-5 receptor subunit alpha [K05067]
IL2RA (111554868): interleukin-2 receptor subunit alpha isoform X1 [K05068]
IL2RB (111549045): interleukin-2 receptor subunit beta isoform X1 [K05069]
IL2RG (111533635): cytokine receptor common subunit gamma [K05070]
IL4R (111526911): interleukin-4 receptor subunit alpha isoform X1 [K05071]
IL7R (111545525): interleukin-7 receptor subunit alpha [K05072]
IL15RA (111554867): interleukin-15 receptor subunit alpha isoform X1 [K05074]
IL13RA1 (111531448): interleukin-13 receptor subunit alpha-1 isoform X1 [K05076]
EPOR (111534401): erythropoietin receptor [K05079]
ERBB2 (111537465): receptor tyrosine-protein kinase erbB-2 [K05083; EC 2.7.10.1]
IGF1R (111548389): insulin-like growth factor 1 receptor isoform X1 [K05087; EC 2.7.10.1]
PDGFRB (111552670): platelet-derived growth factor receptor beta [K05089; EC 2.7.10.1]
CSF1R (111552684): macrophage colony-stimulating factor 1 receptor [K05090; EC 2.7.10.1]
KIT (111520450): mast/stem cell growth factor receptor Kit [K05091; EC 2.7.10.1]
FLT3 (111540451): receptor-type tyrosine-protein kinase FLT3 isoform X1 [K05092; EC 2.7.10.1]
FGFR2 (111550787): fibroblast growth factor receptor 2 isoform X1 [K05093; EC 2.7.10.1]
FGFR3 (111539069): fibroblast growth factor receptor 3 isoform X1 [K05094; EC 2.7.10.1]
FGFR4 (111521629): fibroblast growth factor receptor 4 [K05095; EC 2.7.10.1]
FLT4 (111527329): vascular endothelial growth factor receptor 3 [K05097; EC 2.7.10.1]
MET (111553422): hepatocyte growth factor receptor [K05099; EC 2.7.10.1]
ALK (111546025): ALK tyrosine kinase receptor [K05119; EC 2.7.10.1]
RET (111531334): proto-oncogene tyrosine-protein kinase receptor Ret isoform X1 [K05126; EC 2.7.10.1]
IFNAR1 (111525309): interferon alpha/beta receptor 1 isoform X1 [K05130]
IFNAR2 (111525288): interferon alpha/beta receptor 2 isoform X1 [K05131]
IFNGR1 (111525525): interferon gamma receptor 1 isoform X1 [K05132]
IFNGR2 (111525329): interferon gamma receptor 2 [K05133]
IL6 (111545050): interleukin-6 isoform X1 [K05405]
IL12A (111550126): interleukin-12 subunit alpha [K05406]
111526141: interferon alpha-10 [K05414]
111537187: interferon alpha-14 [K05414]
111537188: interferon alpha-6 [K05414]
111537189: interferon alpha-2 [K05414]
111537190: interferon alpha-8 [K05414]
111537191: interferon alpha-1/13 [K05414]
IL12B (111547191): interleukin-12 subunit beta [K05425]
IL23A (111541849): interleukin 23 subunit alpha [K05426]
IL5 (111529520): interleukin 5 [K05428]
IL2 (111546287): interleukin-2 [K05429]
IL4 (111529515): interleukin-4 [K05430]
IL7 (111553128): interleukin-7 isoform X1 [K05431]
IL15 (111551922): interleukin 15 [K05433]
IL13 (111529504): interleukin 13 [K05435]
EPO (111530173): erythropoietin isoform X1 [K05437]
VEGFA (111543089): vascular endothelial growth factor A isoform X1 [K05448]
VEGFD (111531650): vascular endothelial growth factor D [K05449]
VEGFC (111554086): vascular endothelial growth factor C [K05449]
111520142: fms-related tyrosine kinase 3 ligand [K05454]
FLT3LG (113219545): fms-related tyrosine kinase 3 ligand [K05454]
IGF1 (111523785): insulin-like growth factor I isoform X1 [K05459]
HGF (111552446): hepatocyte growth factor isoform X1 [K05460]
KITLG (111538065): kit ligand isoform X1 [K05461]
LAMC1 (111536950): laminin subunit gamma-1 [K05635]
LAMB1 (111520373): laminin subunit beta-1 [K05636]
LAMA1 (111553579): laminin subunit alpha-1 [K05637]
LAMA2 (111554928): laminin subunit alpha-2 [K05637]
NFE2L2 (111542762): nuclear factor erythroid 2-related factor 2 isoform X1 [K05638]
CDH1 (111541390): cadherin-1 isoform X1 [K05689]
CTNNA1 (111528554): catenin alpha-1 isoform X1 [K05691]
CTNNA3 (111537944): catenin alpha-3 isoform X1 [K05691]
CTNNA2 (111551139): catenin alpha-2 isoform X1 [K05691]
FN1 (111548154): fibronectin isoform X1 [K05717]
ITGB1 (111546659): integrin beta-1 [K05719]
PTK2 (111553372): focal adhesion kinase 1 isoform X1 [K05725; EC 2.7.10.2]
PLCB3 (111522292): 1-phosphatidylinositol 4,5-bisphosphate phosphodiesterase beta-3 [K05858; EC 3.1.4.11]
PLCB2 (111524236): 1-phosphatidylinositol 4,5-bisphosphate phosphodiesterase beta-2 isoform X1 [K05858; EC 3.1.4.11]
PLCB4 (111546451): 1-phosphatidylinositol 4,5-bisphosphate phosphodiesterase beta-4 [K05858; EC 3.1.4.11]
PLCB1 (111546452): 1-phosphatidylinositol 4,5-bisphosphate phosphodiesterase beta-1 isoform X1 [K05858; EC 3.1.4.11]
PLCG2 (111552578): 1-phosphatidylinositol 4,5-bisphosphate phosphodiesterase gamma-2 isoform X1 [K05859; EC 3.1.4.11]
DLL1 (111530894): delta-like protein 1 [K06051]
DLL4 (111531152): delta-like protein 4 [K06051]
DLL3 (111554052): delta-like protein 3 isoform X1 [K06051]
JAG1 (111546443): protein jagged-1 [K06052]
HES1 (111544302): transcription factor HES-1 [K06054]
HES5 (111544683): transcription factor HES-5 [K06055]
HDAC2 (111547314): histone deacetylase 2 [K06067; EC 3.5.1.98]
HDAC1 (111547559): histone deacetylase 1 [K06067; EC 3.5.1.98]
PTCH1 (111521696): patched 1 [K06225]
SMO (111550174): smoothened [K06226]
SUFU (111538848): suppressor of fused homolog isoform X1 [K06229]
GLI3 (111552298): transcriptional activator GLI3 isoform X1 [K06230]
HHIP (111551929): hedgehog interacting protein [K06231]
COL4A4 (111527511): collagen alpha-4(IV) chain [K06237]
COL4A3 (111527529): collagen alpha-3(IV) chain [K06237]
COL4A6 (111536655): collagen alpha-6(IV) chain-like [K06237]
COL4A5 (111536673): collagen alpha-5(IV) chain isoform X1 [K06237]
COL4A1 (111546314): collagen alpha-1(IV) chain isoform X1 [K06237]
COL4A2 (111546316): collagen alpha-2(IV) chain [K06237]
111520480: laminin, alpha 3/5 [K06240]
LAMA3 (111539764): laminin subunit alpha-3 isoform X1 [K06240]
LAMA4 (111547317): laminin subunit alpha-4 [K06241]
LAMB2 (111555391): laminin subunit beta-2 [K06243]
LAMB3 (111531101): laminin subunit beta-3 [K06244]
LAMB4 (111520401): laminin subunit beta-4 isoform X1 [K06245]
LAMC2 (111536949): laminin subunit gamma-2 [K06246]
LAMC3 (111545964): laminin subunit gamma-3 [K06247]
ITGA2B (111525821): integrin alpha-IIb [K06476]
ITGA2 (111541653): integrin alpha-2 isoform X1 [K06481]
ITGA3 (111537562): integrin alpha-3 [K06482]
ITGA6 (111522158): integrin alpha-6 isoform X1 [K06485]
ITGAV (111542813): integrin alpha-V isoform X1 [K06487]
RB1 (111523077): retinoblastoma-associated protein [K06618]
ABL1 (111545838): tyrosine-protein kinase ABL1 isoform X1 [K06619; EC 2.7.10.2]
E2F3 (111541114): transcription factor E2F3 isoform X1 [K06620]
CDKN1B (111552085): cyclin-dependent kinase inhibitor 1B isoform X1 [K06624]
CDKN1A (111542983): cyclin-dependent kinase inhibitor 1 [K06625]
CCNE2 (111549709): G1/S-specific cyclin-E2 isoform X1 [K06626]
CCNE1 (111553938): G1/S-specific cyclin-E1 isoform X1 [K06626]
CCNA1 (111540405): cyclin-A1 isoform X1 [K06627]
CCNA2 (111546231): cyclin-A2 [K06627]
MDM2 (111528609): E3 ubiquitin-protein ligase Mdm2 isoform X1 [K06643; EC 2.3.2.27]
DCC (111539568): deleted in colorectal carcinoma [K06765]
FOXO1 (111540508): forkhead box protein O1 [K07201]
MTOR (111526309): serine/threonine-protein kinase mTOR isoform X1 [K07203; EC 2.7.11.1]
IKBKB (111544093): inhibitor of nuclear factor kappa-B kinase subunit beta isoform X1 [K07209; EC 2.7.11.10]
SLC2A1 (111548717): solute carrier family 2, facilitated glucose transporter member 1 [K07299]
ARHGEF12 (111540253): Rho guanine nucleotide exchange factor 12 [K07532]
GNB3 (111555925): guanine nucleotide-binding protein G(I)/G(S)/G(T) subunit beta-3 [K07825]
GNG2 (111549428): guanine nucleotide-binding protein G(I)/G(S)/G(O) subunit gamma-2 [K07826]
KRAS (111540622): GTPase KRas isoform X1 [K07827]
NRAS (111549619): GTPase NRas [K07828]
RALA (111552249): ras-related protein Ral-A [K07834]
RALB (111521675): ras-related protein Ral-B [K07835]
RAC2 (111549042): ras-related C3 botulinum toxin substrate 2 [K07860]
RAC3 (111527658): ras-related C3 botulinum toxin substrate 3 isoform X2 [K07861]
111522689: Ras association domain-containing protein 5 [K08015]
RASSF5 (111522835): Ras association domain-containing protein 5 [K08015]
ADCY2 (111546755): adenylate cyclase type 2 [K08042; EC 4.6.1.1]
ADCY3 (111554419): adenylate cyclase type 3 isoform X1 [K08043; EC 4.6.1.1]
ADCY4 (111552878): adenylate cyclase type 4 isoform X1 [K08044; EC 4.6.1.1]
ADCY5 (111544335): adenylate cyclase type 5 [K08045; EC 4.6.1.1]
ADCY6 (111542054): adenylate cyclase type 6 isoform X1 [K08046; EC 4.6.1.1]
ADCY7 (111541238): adenylate cyclase type 7 isoform X1 [K08047; EC 4.6.1.1]
ADCY8 (111549769): adenylate cyclase type 8 isoform X1 [K08048; EC 4.6.1.1]
ADCY9 (111551667): adenylate cyclase type 9 isoform X1 [K08049; EC 4.6.1.1]
HIF1A (111555672): hypoxia-inducible factor 1-alpha isoform X1 [K08268]
RUNX1 (111525572): runt-related transcription factor 1 isoform X1 [K08367]
LPAR5 (111555936): lysophosphatidic acid receptor 5 [K08390]
111523996: photoreceptor-specific nuclear receptor-like [K08524]
111534772: retinoic acid receptor RXR-alpha [K08524]
RXRB (111542907): retinoic acid receptor RXR-beta isoform X1 [K08525]
RXRG (111539204): retinoic acid receptor RXR-gamma isoform X1 [K08526]
RARA (111537451): retinoic acid receptor alpha isoform X1 [K08527]
RARB (111539463): retinoic acid receptor beta isoform X1 [K08528]
PPARG (111546909): peroxisome proliferator-activated receptor gamma isoform X1 [K08530]
ESR1 (111538618): estrogen receptor isoform X1 [K08550]
ESR2 (111555782): estrogen receptor beta isoform X1 [K08551]
AR (111531205): androgen receptor isoform X1 [K08557]
BIRC5 (111542352): baculoviral IAP repeat-containing protein 5 [K08731]
RALGDS (111524003): ral guanine nucleotide dissociation stimulator [K08732]
111530411: ral guanine nucleotide dissociation stimulator [K08732]
APPL1 (111534410): DCC-interacting protein 13 alpha [K08733]
MLH1 (111523141): DNA mismatch repair protein Mlh1 isoform X1 [K08734]
MSH2 (111550430): DNA mismatch repair protein MSH2 [K08735]
MSH3 (111544441): DNA mismatch repair protein MSH3 [K08736]
MSH6 (111550434): DNA mismatch repair protein MSH6 [K08737]
111524229: cytochrome c [K08738]
111525268: cytochrome c [K08738]
111526887: cytochrome c [K08738]
111528103: cytochrome c [K08738]
111534452: cytochrome c [K08738]
111539464: cytochrome c [K08738]
111540111: cytochrome c [K08738]
111541425: cytochrome c [K08738]
111543337: cytochrome c [K08738]
111543628: cytochrome c [K08738]
111545049: cytochrome c [K08738]
111551227: cytochrome c [K08738]
111551298: cytochrome c [K08738]
111551797: cytochrome c [K08738]
CYCS (111551867): cytochrome c [K08738]
111555014: cytochrome c [K08738]
TGFA (111550529): protransforming growth factor alpha isoform X1 [K08774]
BRCA2 (111540474): breast cancer type 2 susceptibility protein isoform X1 [K08775]
DAPK2 (111521741): death-associated protein kinase 2 isoform X1 [K08803; EC 2.7.11.1]
DAPK3 (111521987): death-associated protein kinase 3 [K08803; EC 2.7.11.1]
DAPK1 (111554160): death-associated protein kinase 1 isoform X1 [K08803; EC 2.7.11.1]
PIM2 (111535711): serine\/threonine-protein kinase pim-2 [K08806; EC 2.7.11.1]
ARAF (111536410): serine/threonine-protein kinase A-Raf isoform X1 [K08845; EC 2.7.11.1]
BCR (111530542): breakpoint cluster region protein [K08878; EC 2.7.11.1]
CEBPA (111553915): CCAAT/enhancer-binding protein alpha [K09055]
HEYL (111548803): hairy/enhancer-of-split related with YRPW motif-like protein isoform X1 [K09091]
HEY1 (111553172): hairy/enhancer-of-split related with YRPW motif protein 1 isoform X1 [K09091]
HEY2 (111554939): hairy/enhancer-of-split related with YRPW motif protein 2 isoform X1 [K09091]
EPAS1 (111550419): endothelial PAS domain-containing protein 1 [K09095]
ARNT (111543620): aryl hydrocarbon receptor nuclear translocator [K09097]
NCOA1 (111554502): nuclear receptor coactivator 1 isoform X1 [K09101; EC 2.3.1.48]
CCDC6 (111521928): coiled-coil domain-containing protein 6 [K09288]
NCOA4 (111554530): nuclear receptor coactivator 4 [K09289]
TPR (111536922): nucleoprotein TPR [K09291]
TFG (111542635): protein TFG [K09292]
PAX8 (111528230): paired box protein Pax-8 isoform X1 [K09293]
NKX3-1 (111545709): homeobox protein Nkx-3.1 [K09348]
E2F2 (111547703): transcription factor E2F2 isoform X1 [K09389]
SPI1 (111544889): transcription factor PU.1 isoform X1 [K09438]
MITF (111533368): microphthalmia-associated transcription factor isoform X2 [K09455]
HSP90B1 (111524308): endoplasmin [K09487]
EGLN1 (111526217): egl nine homolog 1 isoform X1 [K09592; EC 1.14.11.29]
EGLN3 (111552848): egl nine homolog 3 isoform X1 [K09592; EC 1.14.11.29]
EGLN2 (111553970): egl nine homolog 2 [K09592; EC 1.14.11.29]
AGT (111533277): angiotensinogen [K09821]
TRAF4 (111520789): TNF receptor-associated factor 4 [K09848]
TRAF5 (111531090): TNF receptor-associated factor 5 isoform X1 [K09849]
RASSF1 (111555395): Ras association domain-containing protein 1 [K09850]
CXCL8 (111531283): interleukin-8 [K10030]
CXCL12 (111531323): stromal cell-derived factor 1 isoform X1 [K10031]
RUNX1T1 (111549695): CBFA2/RNUX1 translocation partner 1 [K10053]
PML (111526997): protein PML isoform X1 [K10054; EC 2.3.2.-]
ZBTB16 (111540155): zinc finger and BTB domain-containing protein 16 [K10055]
JUP (111537394): junction plakoglobin [K10056]
PMAIP1 (111546851): phorbol-12-myristate-13-acetate-induced protein 1 [K10131]
111520160: Bcl-2-binding component 3 [K10132]
DDB2 (111544893): DNA damage-binding protein 2 isoform X1 [K10140]
CCND2 (111535839): G1/S-specific cyclin-D2 [K10151]
CCND3 (111543039): G1/S-specific cyclin-D3 isoform X1 [K10152]
KEAP1 (111527757): kelch-like ECH-associated protein 1 [K10456]
ZBTB17 (111527291): zinc finger and BTB domain-containing protein 17 isoform X1 [K10500]
PTCH2 (111548815): patched 2 [K11101]
TERT (111528337): telomerase reverse transcriptase isoform X1 [K11126; EC 2.7.7.49]
JAK1 (111541367): tyrosine-protein kinase JAK1 isoform X1 [K11217; EC 2.7.10.2]
JAK3 (111554242): tyrosine-protein kinase JAK3 isoform X1 [K11218; EC 2.7.10.2]
STAT1 (111546340): signal transducer and activator of transcription 1-alpha/beta [K11220]
STAT2 (111541846): signal transducer and activator of transcription 2 isoform X1 [K11221]
STAT4 (111546394): signal transducer and activator of transcription 4 isoform X1 [K11222]
STAT5A (111537370): signal transducer and activator of transcription 5A [K11223]
STAT5B (111537374): signal transducer and activator of transcription 5B isoform X1 [K11224]
STAT6 (111541819): signal transducer and activator of transcription 6 isoform X1 [K11225]
NCOA3 (111526663): nuclear receptor coactivator 3 isoform X1 [K11256; EC 2.3.1.48]
PTGS2 (111536921): prostaglandin G/H synthase 2 [K11987; EC 1.14.99.1]
SHH (111551526): sonic hedgehog protein [K11988]
ARHGEF1 (111554072): rho guanine nucleotide exchange factor 1 isoform X1 [K12330]
ARHGEF11 (111543819): Rho guanine nucleotide exchange factor 11 [K12331]
RASGRP2 (111522280): RAS guanyl-releasing protein 2 isoform X1 [K12361]
RASGRP3 (111545404): ras guanyl-releasing protein 3 isoform X1 [K12362]
RASGRP4 (111554039): RAS guanyl-releasing protein 4 isoform X1 [K12363]
NOS2 (111520811): nitric oxide synthase, inducible [K13241; EC 1.14.13.39]
TGFB1 (111554142): transforming growth factor beta-1 proprotein isoform X2 [K13375]
TGFB2 (111537117): transforming growth factor beta-2 proprotein isoform X1 [K13376]
TGFB3 (111555026): transforming growth factor beta-3 proprotein [K13377]
IGF2 (111520622): insulin-like growth factor II [K13769]
BAK1 (111542928): bcl-2 homologous antagonist/killer [K14021]
EML4 (111524187): echinoderm microtubule-associated protein-like 4 [K15420]
ARNT2 (111527202): aryl hydrocarbon receptor nuclear translocator 2 isoform X1 [K15589]
BIRC3 (111540065): baculoviral IAP repeat-containing protein 3 isoform X1 [K16060]
BIRC2 (111540066): baculoviral IAP repeat-containing protein 2/3 [K16060]
BIRC7 (111520493): baculoviral IAP repeat-containing protein 7 isoform X1 [K16061]
BCL2L11 (111524280): bcl-2-like protein 11 isoform X1 [K16341]
EDN1 (111521783): endothelin-1 [K16366]
GLI1 (111541811): zinc finger protein GLI1 [K16797]
GLI2 (111521658): zinc finger protein GLI2 isoform X1 [K16798]
VEGFB (111522374): vascular endothelial growth factor B isoform X1 [K16858]
PGF (111520971): placenta growth factor isoform X1 [K16859]
PDGFB (111549133): platelet-derived growth factor subunit B [K17386]
ROCK2 (111532006): rho-associated protein kinase 2 [K17388; EC 2.7.11.39]
E2F1 (111548151): transcription factor E2F1 [K17454]
FGF1 (111523283): fibroblast growth factor 1 isoform X1 [K18496]
FGF2 (111546245): fibroblast growth factor 2 [K18497]
KIF7 (111522876): kinesin family member 7 [K18806]
PLEKHG5 (111544614): pleckstrin homology domain-containing family G member 5 [K19464]
PRKCB (111524197): protein kinase C beta type isoform X1 [K19662; EC 2.7.11.13]
PRKCG (111530493): protein kinase C gamma type isoform X1 [K19663; EC 2.7.11.13]
NOTCH2 (111549613): neurogenic locus notch homolog protein 2 isoform X1 [K20994]
NOTCH3 (111554232): neurogenic locus notch homolog protein 3 [K20995]
NOTCH4 (111528955): neurogenic locus notch homolog protein 4 [K20996]
BMP2 (111546455): bone morphogenetic protein 2 [K21283]
JAG2 (111538347): protein jagged-2 [K21635]
TXNRD1 (111525540): thioredoxin reductase 1, cytoplasmic [K22182; EC 1.8.1.9]
TXNRD2 (111526735): thioredoxin reductase 2, mitochondrial isoform X1 [K22182; EC 1.8.1.9]
TXNRD3 (111542028): LOW QUALITY PROTEIN: thioredoxin reductase 3 [K22182; EC 1.8.1.9]
FGF23 (111535828): fibroblast growth factor 23 [K22428]
FGF21 (111519986): fibroblast growth factor 21 [K22429]
FGF19 (111522468): fibroblast growth factor 19 [K22603]
SMAD3 (111548349): mothers against decapentaplegic homolog 3 isoform X1 [K23605]
GSTP1 (111522339): glutathione S-transferase P [K23790; EC 2.5.1.18]
